A KEGG organism pathway
Organism: Nocardioides bizhenqiangii (Prokaryotes > Bacteria > Actinomycetota > Nocardioides)
The steps and any description are KEGG's general ones. This genome's genes are matched to them by orthology.
Only part of this genome's gene assignments is listed here.

Reactions
* Succinate + Quinone => Fumarate + Hydroquinone. Quinone + Succinate <=> Hydroquinone + Fumarate (R02164, EC 1.3.5.1). Catalysed by succinate dehydrogenase flavoprotein subunit: SHK19_16940, SHK19_16955; succinate dehydrogenase iron-sulfur subunit: SHK19_16935, SHK19_16960; succinate dehydrogenase flavoprotein subunit: frdA (SHK19_21755); succinate dehydrogenase iron-sulfur subunit: SHK19_21750; succinate dehydrogenase subunit D: frdD (SHK19_21740).
* Ubiquinone + NADH + H+ => Ubiquinol + NAD+. Ubiquinone + NADH + H+ + 4 H+ <=> Ubiquinol + NAD+ + 4 H+ (R11945, EC 7.1.1.2). Catalysed by NADH-quinone oxidoreductase subunit A: SHK19_01910; NADH-quinone oxidoreductase subunit B: SHK19_01915; NADH-quinone oxidoreductase subunit C: SHK19_01920; NADH-quinone oxidoreductase subunit D: SHK19_01925; NADH-quinone oxidoreductase subunit E: nuoE (SHK19_01930); NADH-quinone oxidoreductase subunit F: nuoF (SHK19_01935); NADH-quinone oxidoreductase subunit G: SHK19_01940; NADH-quinone oxidoreductase subunit H: nuoH (SHK19_01945); NADH-quinone oxidoreductase subunit I: nuoI (SHK19_01950); NADH-quinone oxidoreductase subunit J: SHK19_01955; NADH-quinone oxidoreductase subunit K: nuoK (SHK19_01960); NADH-quinone oxidoreductase subunit L: nuoL (SHK19_01965); NADH-quinone oxidoreductase subunit M: SHK19_01970; NADH-quinone oxidoreductase subunit N: nuoN (SHK19_01975).

Other genes on the map
* SHK19_17395: cytochrome ubiquinol oxidase subunit I [K00425; EC 7.1.1.7]
* SHK19_17390: cytochrome d ubiquinol oxidase subunit II [K00426; EC 7.1.1.7]
* SHK19_18825: RNA degradosome polyphosphate kinase [K00937; EC 2.7.4.1]
* SHK19_01445: inorganic diphosphatase [K01507; EC 3.6.1.1]
* atpB (SHK19_14600): F-type H+-transporting ATPase subunit a [K02108]
* atpE (SHK19_14595): F-type H+-transporting ATPase subunit c [K02110]
* atpA (SHK19_14580): (GenBank) F0F1 ATP synthase subunit alpha [K02111; EC 7.1.2.2, 7.2.2.1]
* atpD (SHK19_14570): (GenBank) F0F1 ATP synthase subunit beta [K02112; EC 7.1.2.2, 7.2.2.1]
* SHK19_14575: F0F1 ATP synthase subunit gamma [K02115]
* SHK19_11995: heme o synthase [K02257; EC 2.5.1.141]
* SHK19_11990: COX15/CtaA family protein [K02259; EC 1.17.99.9]
* ctaD (SHK19_02635): (GenBank) cytochrome c oxidase subunit I [K02274; EC 7.1.1.9]
* ctaD (SHK19_14065): (GenBank) cytochrome c oxidase subunit I [K02274; EC 7.1.1.9]
* coxB (SHK19_14070): (GenBank) cytochrome c oxidase subunit II [K02275; EC 7.1.1.9]
* SHK19_14030: heme-copper oxidase subunit III [K02276; EC 7.1.1.9]
* SHK19_18950: NAD(P)/FAD-dependent oxidoreductase [K03885; EC 1.6.5.9]
* SHK19_14035: c-type cytochrome [K03889; EC 7.1.1.8]
* SHK19_14040: Rieske 2Fe-2S domain-containing protein [K03890; EC 7.1.1.8]
* SHK19_14045: ubiquinol-cytochrome c reductase cytochrome b subunit [K03891; EC 7.1.1.8]
* SHK19_14060: cytochrome c oxidase subunit 4 [K27109; EC 7.1.1.9]

This pathway is Oxidative phosphorylation - Nocardioides bizhenqiangii.
KEGG pathway nbi00190
Class: Metabolism > Energy metabolism

Modules complete in this genome
* NADH:quinone oxidoreductase, prokaryotes (M00144)
* Cytochrome bc1 complex respiratory unit (M00151)
* Cytochrome c oxidase, prokaryotes (M00155)
* F-type ATPase, prokaryotes and chloroplasts (M00157)
